A KEGG organism pathway
Organism: Corynebacterium falsenii (Prokaryotes > Bacteria > Actinomycetota > Corynebacterium)
Projected from a reference pathway through KEGG orthologs, so not all of it need apply to this organism.

## Genes
CFAL_11075: endonuclease III [K10773; EC 3.2.2.-, 4.2.99.18]
CFAL_06730: uracil-DNA glycosylase [K03648; EC 3.2.2.27]
CFAL_01870: adenine glycosylase [K03575; EC 3.2.2.31]
CFAL_00350: 3-methyladenine DNA glycosylase [K03652; EC 3.2.2.21]
CFAL_02150: DNA glycosylase [K10563; EC 3.2.2.23, 4.2.99.18]
CFAL_06685: formamidopyrimidine-DNA glycosylase [K10563; EC 3.2.2.23, 4.2.99.18]
CFAL_02705: endonuclease [K05522; EC 3.2.2.-, 4.2.99.18]
CFAL_00475: 3-methyladenine DNA glycosylase [K01246; EC 3.2.2.20]
CFAL_02865: uracil-DNA glycosylase [K21929; EC 3.2.2.27]
CFAL_01605: exonuclease [K01142; EC 3.1.11.2]
CFAL_09270: exodeoxyribonuclease III [K01142; EC 3.1.11.2]
CFAL_04715: DNA polymerase I [K02335; EC 2.7.7.7]

This pathway is Base excision repair - Corynebacterium falsenii.
KEGG pathway cfn03410
Class: Genetic Information Processing > Replication and repair

Base excision repair (BER) is the predominant DNA damage repair pathway for the processing of small base lesions, derived from oxidation and alkylation damages. BER is normally defined as DNA repair initiated by lesion-specific DNA glycosylases and completed by either of the two sub-pathways: short-patch BER where only one nucleotide is replaced and long-patch BER where 2-13 nucleotides are replaced. Each sub-pathway of BER relies on the formation of protein complexes that assemble at the site of the DNA lesion and facilitate repair in a coordinated fashion. This process of complex formation appears to provide an increase in specificity and efficiency to the BER pathway, thereby facilitating the maintenance of genome integrity by preventing the accumulation of highly toxic repair intermediates.
